Starch and sucrose metabolism in Pseudomonas juntendi
Subsystem of 2666183.42 (emmamglass/ProbioticsAndWomensHealth), a genome-scale metabolic model of Pseudomonas juntendi. It holds 11 reactions and 13 genes.
The model file names no subsystems; reactions are grouped by the subsystem or pathway that their identifiers have in BiGG, VMH, KEGG or MetaCyc, so a group may be only a fragment of its pathway.
The model names genes by KEGG entries, such as bxe:Bxe_B1761. These are probably homologs, not this organism's own genes.

- beta-D-Glucose 1-phosphate <-> beta-D-Glucose 6-phosphate in the cytosol. beta-D-Glucose 1-phosphate 1,6-phosphomutase (EC 5.4.2.6), encoded by bxe:Bxe_B1761 or cbut:ATN24_19360.
- 6-Phosphosucrose + H2O -> Sucrose + Phosphate in the cytosol. Sucrose-Phosphatase (EC 3.1.3.24), encoded by nwr:E3U44_09995.
- H2O + Sucrose <-> FRUCTOSE + ALPHA-D-GLUCOSE in the cytosol. R06088 (EC 3.2.1.20, 3.2.1.26, 3.2.1.48), encoded by kpj:N559_3834 or hea:HL652_00190.
- Maltose + H2O <-> 2 ALPHA-D-GLUCOSE in the cytosol. maltose glucohydrolase (EC 3.2.1.20), encoded by hea:HL652_00190.
- Amylose + Glucose-1-phosphate <-> Starch + Phosphate in the cytosol. 1,4-alpha-D-Glucan:orthophosphate alpha-D-glucosyltransferase (EC 2.4.1.1), encoded by ppf:Pput_4915 or let:O77CONTIG1_04657 or ppg:PputGB1_3651.
- D-Glucoside + H2O <-> ROH + D-Glucose in the cytosol. D-Glucoside glucohydrolase (EC 3.2.1.21), encoded by ppg:PputGB1_4408 or noa:BKM31_32915.
- CELB + H2O <-> 2 beta-D-Glucose in the cytosol. Cellobiose Glucohydrolase (EC 3.2.1.21), encoded by ppg:PputGB1_4408 or noa:BKM31_32915.
- UDPglucuronate <-> UDPgalacturonate in the cytosol. UDP glucuronic epimerase (EC 5.1.3.6), encoded by deo:CAY53_10930.
- H2O + 6-Phosphosucrose <-> D-glucose-6-phosphate + D-Fructose in the cytosol. Beta-Fructofuranosidase (EC 3.2.1.26), encoded by kpj:N559_3834.
- Trehalose 6-phosphate + H2O <-> TRHL + Phosphate in the cytosol. R06228 (EC 3.1.3.12), encoded by miz:BAB75_03510.
- Maltose <-> TRHL in the cytosol. Maltose alpha-D-glucosylmutase (EC 5.4.99.16), encoded by ppx:T1E_3317.